# Cell cycle organisation > mitosis and meiosis > metaphase to anaphase transition > Anaphase-Promoting Complex/Cyclosome (APC/C)-dependent ubiquitination > APC/C E3 ubiquitin protein ligase complex > platform subcomplex > component APC1

Organism: Oropetium thomaeum
Source: MapMan bin assignment (PLAZA 5.0)

Genes assigned to this bin (1):
- Ot_Chr5_g05367

Identifier: 13.3.3.1.1.1.1
Parent bin: Cell cycle organisation > mitosis and meiosis > metaphase to anaphase transition > Anaphase-Promoting Complex/Cyclosome (APC/C)-dependent ubiquitination > APC/C E3 ubiquitin protein ligase complex > platform subcomplex
